Cofactor and Prosthetic Group Biosynthesis in Halomonas daqiaonensis CGMCC 1 9150
Subsystem of EMBL GEMs Halomonas daqiaonensis CGMCC 1 9150, a genome-scale metabolic model of Halomonas daqiaonensis CGMCC 1 9150. It holds 131 reactions and 117 genes.
The model file names no subsystems; reactions are grouped by the subsystem or pathway that their identifiers have in BiGG, VMH, KEGG or MetaCyc, so a group may be only a fragment of its pathway.

reaction | equation | compartment | EC | gene rule | PMID
ADCL: 4-aminobenzoate synthase | 4-amino-4-deoxychorismate => 4-Aminobenzoate + H+ + Pyruvate | cytosol | 4.1.3.38 | WP_089710624.1 or WP_089710626.1 | -
DXPS: 1-deoxy-D-xylulose 5-phosphate synthase | Glyceraldehyde 3-phosphate + H+ + Pyruvate => CO2 + 1-deoxy-D-xylulose 5-phosphate | cytosol | 2.2.1.7 | WP_089712342.1 | -
DXPRIi: 1-deoxy-D-xylulose reductoisomerase | 1-deoxy-D-xylulose 5-phosphate + H+ + Nicotinamide adenine dinucleotide phosphate - reduced => 2-C-methyl-D-erythritol 4-phosphate + Nicotinamide adenine dinucleotide phosphate | cytosol | 1.1.1.267 | WP_089712939.1 | -
MEPCT: 2-C-methyl-D-erythritol 4-phosphate cytidylyltransferase | 2-C-methyl-D-erythritol 4-phosphate + CTP + H+ => 4-(cytidine 5'-diphospho)-2-C-methyl-D-erythritol + Diphosphate | cytosol | 2.7.7.60 | WP_089711793.1 | -
CDPMEK: 4-(cytidine 5'-diphospho)-2-C-methyl-D-erythritol kinase | 4-(cytidine 5'-diphospho)-2-C-methyl-D-erythritol + ATP => 2-phospho-4-(cytidine 5'-diphospho)-2-C-methyl-D-erythritol + ADP + H+ | cytosol | 2.7.1.148 | WP_089710404.1 | -
MECDPS: 2-C-methyl-D-erythritol 2,4-cyclodiphosphate synthase | 2-phospho-4-(cytidine 5'-diphospho)-2-C-methyl-D-erythritol => 2-C-methyl-D-erythritol 2,4-cyclodiphosphate + CMP | cytosol | 4.6.1.12 | WP_089711956.1 | -
PDX5PS: Pyridoxine 5'-phosphate synthase | 1-deoxy-D-xylulose 5-phosphate + Nicotinamide adenine dinucleotide + O-Phospho-4-hydroxy-L-threonine => CO2 + H+ + 2 H2O + Nicotinamide adenine dinucleotide - reduced + Pyridoxine 5'-phosphate + Phosphate | cytosol | - | WP_089710683.1 and WP_089712266.1 | -
PDX5POi: Pyridoxine 5'-phosphate oxidase | O2 + Pyridoxine 5'-phosphate => Hydrogen peroxide + Pyridoxal 5'-phosphate | cytosol | 1.4.3.5 | WP_089709658.1 or WP_089714842.1 | -
ALATA_D2: D-alanine transaminase | D-Alanine + Pyridoxal 5'-phosphate => Pyridoxamine 5'-phosphate + Pyruvate | cytosol | - | WP_089711964.1 | -
PYAM5PO: Pyridoxamine 5'-phosphate oxidase | H2O + O2 + Pyridoxamine 5'-phosphate => Hydrogen peroxide + Ammonium + Pyridoxal 5'-phosphate | cytosol | 1.4.3.5 | WP_089709658.1 or WP_089714842.1 | -
ALATA_L2: Alanine transaminase | L-Alanine + Pyridoxal 5'-phosphate => Pyridoxamine 5'-phosphate + Pyruvate | cytosol | - | WP_089711964.1 | -
THZPSN: Thiazole phosphate synthesis | ATP + L-Cysteine + 1-deoxy-D-xylulose 5-phosphate + L-Tyrosine => 4-Methyl-5-(2-phosphoethyl)-thiazole + L-Alanine + AMP + CO2 + H+ + H2O + Diphosphate + 4-Hydroxy-benzyl alcohol | cytosol | - | WP_089711863.1 or WP_089713185.1 or WP_089713187.1 | -
TMPPP: Thiamine-phosphate diphosphorylase | 2-Methyl-4-amino-5-hydroxymethylpyrimidine diphosphate + 4-Methyl-5-(2-phosphoethyl)-thiazole + H+ => Diphosphate + Thiamin monophosphate | cytosol | 2.5.1.3 | WP_089711033.1 | -
TMPK: Thiamine-phosphate kinase | ATP + Thiamin monophosphate => ADP + Thiamine diphosphate | cytosol | 2.7.4.16 | WP_089711863.1 or WP_089713227.1 | -
TDP: Thiamin pyrophosphatase | H2O + Thiamine diphosphate => H+ + Phosphate + Thiamin monophosphate | cytosol | 3.6.1.15 | WP_089711480.1 | -
THZPSN3: Thiazole phosphate synthesis | ATP + Dehydroglycine + 1-deoxy-D-xylulose 5-phosphate + H+ + IscS with bound sulfur + Nicotinamide adenine dinucleotide phosphate - reduced => 4-Methyl-5-(2-phosphoethyl)-thiazole + AMP + CO2 + 2 H2O + IscS sulfur acceptor protein + Nicotinamide adenine dinucleotide phosphate + Diphosphate | cytosol | - | - | -
ICYSDS: ISC Cysteine desulfuration | L-Cysteine + IscS sulfur acceptor protein => L-Alanine + IscS with bound sulfur | cytosol | - | WP_089713409.1 | -
MOADSUx: MoaD sulfuration (nadh, assumed) | IscS with bound sulfur + MoaD Protein with bound AMP + Nicotinamide adenine dinucleotide - reduced => AMP + IscS sulfur acceptor protein + MoaD Protein with thiocarboxylate + Nicotinamide adenine dinucleotide | cytosol | - | - | -
MPTS: Molybdopterin synthase | Cyclic pyranopterin monophosphate + Cu2+ + 2 MoaD Protein with thiocarboxylate => 5 H+ + 2 MoaD Protein with carboxylate + Molybdopterin | cytosol | - | - | -
MPTSS: Molybdopterin synthase sulfurylase | ATP + H+ + MoaD Protein with carboxylate => MoaD Protein with bound AMP + Diphosphate | cytosol | - | WP_089710418.1 | -
MPTAT: Molybdopterin adenylyltransferase | ATP + H+ + Molybdopterin => Adenylated molybdopterin + Diphosphate | cytosol | 2.7.7.75 | WP_089711024.1 | -
BMOCOS: Bis-molybdenum cofactor synthase | Molybdenum cofactor + Adenylated molybdopterin => AMP + Bis-molybdenum cofactor + Cu2+ | cytosol | - | WP_089709986.1 | -
BMOGDS1: Bis-molybdopterin guanine dinucleotide synthase (single GDP) | Bis-molybdenum cofactor + GTP + H+ => Bis-molybdopterin mono-guanine dinucleotide + Diphosphate | cytosol | - | WP_089709652.1 or WP_089709988.1 | -
BMOGDS2: Bis-molybdopterin guanine dinucleotide synthase | Bis-molybdopterin mono-guanine dinucleotide + GTP + H+ => Bis-molybdopterin guanine dinucleotide + Diphosphate | cytosol | - | WP_089709652.1 or WP_089709988.1 | -
MOCOS: Molybdenum cofactor synthase | 2 H+ + Molybdate + Adenylated molybdopterin => AMP + Cu2+ + H2O + Molybdenum cofactor | cytosol | - | WP_089709986.1 | -
AMMQLT8: S-adenosylmethione:2-demthylmenaquinole methyltransferase (menaquinone 8) | 2-Demethylmenaquinol 8 + S-Adenosyl-L-methionine => S-Adenosyl-L-homocysteine + H+ + Menaquinol 8 | cytosol | 2.1.1.163 | WP_089712721.1 or WP_089713333.1 | -
ASPO3: L-aspartate oxidase | L-Aspartate + Ubiquinone-8 => H+ + Iminoaspartate + Ubiquinol-8 | cytosol | - | WP_089713171.1 | -
QULNS: Quinolinate synthase | Dihydroxyacetone phosphate + Iminoaspartate => 2 H2O + Phosphate + Quinolinate | cytosol | 2.5.1.72 | WP_089712093.1 | -
NNDPR: Nicotinate-nucleotide diphosphorylase (carboxylating) | 2 H+ + 5-Phospho-alpha-D-ribose 1-diphosphate + Quinolinate => CO2 + Nicotinate D-ribonucleotide + Diphosphate | cytosol | 2.4.2.19 | WP_089712111.1 | -
ASPO5: L-aspartate oxidase | L-Aspartate + Fumarate => H+ + Iminoaspartate + Succinate | cytosol | 1.5.99 | WP_089713171.1 | -
ASPO6: L-aspartate oxidase | L-Aspartate + O2 => H+ + Hydrogen peroxide + Iminoaspartate | cytosol | 1.4.3.16 | WP_089713171.1 | -
BTS2: Biotin synthase (ala-L producing) | L-Cysteine + Dethiobiotin => L-Alanine + Biotin + 2 H+ | cytosol | - | WP_089711566.1 | -
BTS3r: Biotin synthase | Dethiobiotin + 2 Sulfur <=> Biotin + Hydrogen sulfide | cytosol | 2.8.1.6 | - | -
BTS4: Biotin synthase | S-Adenosyl-L-methionine + Dethiobiotin + Sulfur => Biotin + 5'-Deoxyadenosine + H+ + L-Methionine | cytosol | 2.8.1.6 | WP_089711566.1 | -
5DOAN: 5'-deoxyadenosine nuclosidase | 5'-Deoxyadenosine + H2O => 5'-deoxyribose + Adenine | cytosol | - | - | -
CBIAT: Cobinamide adenyltransferase | ATP + Cobinamide + H+ <=> Adenosyl cobinamide + Inorganic triphosphate | cytosol | 2.5.1.17 | WP_089714867.1 | -
CBLAT: Cob(I)alamin adenosyltransferase | ATP + Cob(I)alamin + H+ <=> Adenosylcobalamin + Inorganic triphosphate | cytosol | 2.5.1.17 | WP_089714867.1 | -
CBIAT_DELETE: Cobinamide adenyltransferase | ATP + Cobinamide + H2O => Adenosyl cobinamide + Phosphate + Diphosphate | cytosol | - | WP_089714867.1 | -
CBLAT_DELETE: Cob(I)alamin adenosyltransferase | ATP + Cob(I)alamin + H2O => Adenosylcobalamin + Phosphate + Diphosphate | cytosol | 2.5.1.17 | WP_089714867.1 | -
CHRPL: Chorismate pyruvate lyase | Chorismate => 4-Hydroxybenzoate + Pyruvate | cytosol | 4.1.3.40 | WP_089712535.1 | -
HBZOPT: Hydroxybenzoate octaprenyltransferase | 4-Hydroxybenzoate + All-trans-Octaprenyl diphosphate => 3-Octaprenyl-4-hydroxybenzoate + Diphosphate | cytosol | 2.5.1.39 | WP_089712533.1 | -
OPHBDC: Octaprenyl-hydroxybenzoate decarboxylase | 3-Octaprenyl-4-hydroxybenzoate + H+ => 2-Octaprenylphenol + CO2 | cytosol | 4.1.1.98 | WP_089712749.1 | -
OPHHX: 2-Octaprenylphenol hydroxylase | 2-Octaprenylphenol + 0.5 O2 => 2-Octaprenyl-6-hydroxyphenol | cytosol | - | WP_089712725.1 | -
CPMPS: Cyclic pyranopterin monophosphate synthase | GTP + H2O => Cyclic pyranopterin monophosphate + Diphosphate | cytosol | 4.1.99.18 | - | -
DB4PS: 3,4-Dihydroxy-2-butanone-4-phosphate synthase | D-Ribulose 5-phosphate => 3,4-dihydroxy-2-butanone 4-phosphate + Formate + H+ | cytosol | 4.1.99.12 | WP_089711858.1 or WP_089714467.1 | -
RBFSa: Riboflavin synthase | 4-(1-D-Ribitylamino)-5-aminouracil + 3,4-dihydroxy-2-butanone 4-phosphate => 6,7-Dimethyl-8-(1-D-ribityl)lumazine + 2 H2O + Phosphate | cytosol | 2.5.1.78 | WP_089710011.1 or WP_089711860.1 | -
RBFSb: Riboflavin synthase | 2 6,7-Dimethyl-8-(1-D-ribityl)lumazine => 4-(1-D-Ribitylamino)-5-aminouracil + Riboflavin | cytosol | 2.5.1.9 | - | -
FLVR: Flavin reductase | H+ + Nicotinamide adenine dinucleotide phosphate - reduced + Riboflavin => Nicotinamide adenine dinucleotide phosphate + Reduced riboflavin | cytosol | 1.5.1.41 | WP_089712747.1 | -
FLVRx: Flavin reductase (NAD) | H+ + Nicotinamide adenine dinucleotide - reduced + Riboflavin => Nicotinamide adenine dinucleotide + Reduced riboflavin | cytosol | 1.5.1.41 | WP_089712747.1 | -
RBFK: Riboflavin kinase | ATP + Riboflavin => ADP + FMN + H+ | cytosol | 2.7.1.26 | WP_089714307.1 | -
FMNAT: FMN adenylyltransferase | ATP + FMN + H+ => Flavin adenine dinucleotide oxidized + Diphosphate | cytosol | 2.7.7.2 | WP_089714307.1 | -
FMNRx: FMN reductase | FMN + H+ + Nicotinamide adenine dinucleotide - reduced => Reduced FMN + Nicotinamide adenine dinucleotide | cytosol | 1.5.1.42 | WP_089711685.1 or WP_089712747.1 | -
FMNRx2: FMN reductase | FMN + H+ + Nicotinamide adenine dinucleotide phosphate - reduced => Reduced FMN + Nicotinamide adenine dinucleotide phosphate | cytosol | 1.5.1.39 | WP_089712747.1 | -
DHFS: Dihydrofolate synthase | ATP + Dihydropteroate + L-Glutamate => ADP + 7,8-Dihydrofolate + H+ + Phosphate | cytosol | 6.3.2.17 | WP_089710163.1 | -
DHFR: Dihydrofolate reductase | 7,8-Dihydrofolate + H+ + Nicotinamide adenine dinucleotide phosphate - reduced <=> Nicotinamide adenine dinucleotide phosphate + 5,6,7,8-Tetrahydrofolate | cytosol | 1.5.1.3 | WP_089711917.1 or WP_089712745.1 | -
DMPPS: 1-hydroxy-2-methyl-2-(E)-butenyl 4-diphosphate reductase (dmpp) | H+ + 1-hydroxy-2-methyl-2-(E)-butenyl 4-diphosphate + Nicotinamide adenine dinucleotide - reduced => Dimethylallyl diphosphate + H2O + Nicotinamide adenine dinucleotide | cytosol | 1.17.1.2 | WP_089709840.1 | -
DMATT: Dimethylallyltranstransferase | Dimethylallyl diphosphate + Isopentenyl diphosphate => Geranyl diphosphate + Diphosphate | cytosol | 2.5.1.1 | WP_089712344.1 | -
GRTT: Geranyltranstransferase | Geranyl diphosphate + Isopentenyl diphosphate => Farnesyl diphosphate + Diphosphate | cytosol | 2.5.1.10 | WP_089712344.1 | -
HEMEOS: Heme O synthase | Farnesyl diphosphate + H2O + Protoheme => Heme O + Diphosphate | cytosol | 2.5.1.- | WP_089709770.1 | -
OCTDPS: Octaprenyl pyrophosphate synthase | Farnesyl diphosphate + 5 Isopentenyl diphosphate => All-trans-Octaprenyl diphosphate + 5 Diphosphate | cytosol | 2.5.1.90 | WP_089714321.1 | -
DHNAOT: 1,4-dihydroxy-2-naphthoate octaprenyltransferase | 1,4-Dihydroxy-2-naphthoate + All-trans-Octaprenyl diphosphate => 2-Demethylmenaquinone 8 + CO2 + H+ + Diphosphate | cytosol | - | - | -
AMMQT8_2: S-adenosylmethione:2-demethylmenaquinone methyltransferase | 2-Demethylmenaquinone 8 + S-Adenosyl-L-methionine => S-Adenosyl-L-homocysteine + H+ + Menaquinone 8 | cytosol | - | WP_089709817.1 or WP_089712721.1 | -
ASPO4: L-aspartate oxidase | L-Aspartate + Menaquinone 8 => H+ + Iminoaspartate + Menaquinol 8 | cytosol | - | WP_089713171.1 | -
UDCPDPS: Undecaprenyl diphosphate synthase | Farnesyl diphosphate + 8 Isopentenyl diphosphate => 8 Diphosphate + Undecaprenyl diphosphate | cytosol | 2.5.1, 2.5.1.31, 2.5.1. | WP_089712778.1 or WP_089714503.1 | -
IPDDI: Isopentenyl-diphosphate D-isomerase | Isopentenyl diphosphate <=> Dimethylallyl diphosphate | cytosol | 5.3.3.2 | WP_089713347.1 | -
E4PD: Erythrose 4-phosphate dehydrogenase | D-Erythrose 4-phosphate + H2O + Nicotinamide adenine dinucleotide <=> 4-Phospho-D-erythronate + 2 H+ + Nicotinamide adenine dinucleotide - reduced | cytosol | 1.2.1.72 | WP_089711132.1 or WP_089711353.1 | -
PERD: Erythronate 4-phosphate (4per) dehydrogenase | 4-Phospho-D-erythronate + Nicotinamide adenine dinucleotide <=> H+ + Nicotinamide adenine dinucleotide - reduced + 2-Oxo-3-hydroxy-4-phosphobutanoate | cytosol | 1.1.1.290 | WP_089711453.1 | -
OHPBAT: O-Phospho-4-hydroxy-L-threonine:2-oxoglutarate aminotransferase | L-Glutamate + 2-Oxo-3-hydroxy-4-phosphobutanoate <=> 2-Oxoglutarate + O-Phospho-4-hydroxy-L-threonine | cytosol | 2.6.1.52 | WP_089709844.1 | -
4HTHRS: 4-Hydroxy-L-threonine synthase | H2O + O-Phospho-4-hydroxy-L-threonine => 4-Hydroxy-L-threonine + Phosphate | cytosol | 4.2.3.1 | WP_089712858.1 | -
FADRx: FAD reductase | Flavin adenine dinucleotide oxidized + H+ + Nicotinamide adenine dinucleotide - reduced => Flavin adenine dinucleotide reduced + Nicotinamide adenine dinucleotide | cytosol | 1.5.1.45 | WP_089712747.1 | -
FE3Ri: Fe(III) reduction | Flavin adenine dinucleotide reduced + 2 Fe3+ => Flavin adenine dinucleotide oxidized + 2 Fe2+ + 2 H+ | cytosol | - | WP_089712747.1 | -
FCLT: Ferrochelatase | Fe2+ + Protoporphyrin => 2 H+ + Protoheme | cytosol | 4.99.1.1 | WP_089712210.1 | -
S2FE2SS2: SUF [2Fe-2S] Synthesis II | ATP + Flavin adenine dinucleotide reduced + 2 Fe2+ + H2O + SufBCD with bound [2Fe-2S] cluster + 2 SufSE with bound sulfur => ADP + Flavin adenine dinucleotide oxidized + 7 H+ + Phosphate + SufBCD with two bound [2Fe-2S] clusters + 2 SufSE sulfur acceptor complex | cytosol | - | - | -
S4FE4SR: SUF [4Fe-4S] Reduction | Flavin adenine dinucleotide reduced + 2 H+ + SufBCD with two bound [2Fe-2S] clusters => Flavin adenine dinucleotide oxidized + SufBCD with bound [4Fe-4S] cluster | cytosol | - | WP_089715089.1 and WP_089715091.1 and WP_089715093.1 | -
S4FE4ST: SUF [4Fe-4S] Transfer | 4 H+ + SufBCD with bound [4Fe-4S] cluster => [4Fe-4S] iron-sulfur cluster + SufBCD scaffold complex | cytosol | - | - | -
LIPOS: Lipoate synthase | [4Fe-4S] iron-sulfur cluster + 2 S-Adenosyl-L-methionine + H+ + Nicotinamide adenine dinucleotide + Octanoate (protein bound) => [2Fe-2S] iron-sulfur cluster + 2 5'-Deoxyadenosine + 2 Fe2+ + Lipoate (protein bound) + 2 L-Methionine + Nicotinamide adenine dinucleotide - reduced | cytosol | - | WP_089710315.1 | -
BTS5: Biotin synthase | [2Fe-2S] iron-sulfur cluster + S-Adenosyl-L-methionine + Dethiobiotin => [2Fe-1S] desulfurated iron-sulfur cluster + Biotin + 5'-Deoxyadenosine + H+ + L-Methionine | cytosol | - | WP_089711566.1 | -
S2FE2SR: SUF [2Fe-2S] regeneration | [2Fe-1S] desulfurated iron-sulfur cluster + ATP + H2O + SufBCD scaffold complex + SufSE with bound sulfur => ADP + 5 H+ + Phosphate + SufBCD with bound [2Fe-2S] cluster + SufSE sulfur acceptor complex | cytosol | - | WP_089709674.1 and WP_089715087.1 and WP_089715089.1 and WP_089715091.1 and WP_089715093.1 | -
SCYSDS: SUF Cysteine desulfuration | L-Cysteine + SufSE sulfur acceptor complex => L-Alanine + SufSE with bound sulfur | cytosol | - | WP_089709674.1 and WP_089715087.1 | -
SHCHF: Sirohydrochlorin ferrochelatase | Fe2+ + Sirohydrochlorin => 3 H+ + Siroheme | cytosol | 4.99.1.4 | WP_089710120.1 or WP_089710966.1 | -
GLUCYS: Gamma-glutamylcysteine synthetase | ATP + L-Cysteine + L-Glutamate => ADP + Gamma-L-Glutamyl-L-cysteine + H+ + Phosphate | cytosol | 6.3.2.2 | WP_089711968.1 | -
GTHS: Glutathione synthetase | ATP + Gamma-L-Glutamyl-L-cysteine + Glycine => ADP + Reduced glutathione + H+ + Phosphate | cytosol | 6.3.2.3 | WP_089712371.1 | -
FALGTHLs: Formaldehyde glutathione ligase (spontaneous) | Formaldehyde + Reduced glutathione <=> Hydroxymethylglutathione | cytosol | 4.4.1.22 | none (spontaneous) | -
FALDH2: Formaldehyde dehydrogenase | Hydroxymethylglutathione + Nicotinamide adenine dinucleotide <=> S-Formylglutathione + H+ + Nicotinamide adenine dinucleotide - reduced | cytosol | 1.1.1, 1.1.1.284 | - | -
SFGTHi: S-Formylglutathione hydralase | S-Formylglutathione + H2O => Formate + Reduced glutathione + H+ | cytosol | 3.1.2.12 | WP_089715464.1 | -
GTHOr: Glutathione oxidoreductase | Oxidized glutathione + H+ + Nicotinamide adenine dinucleotide phosphate - reduced <=> 2 Reduced glutathione + Nicotinamide adenine dinucleotide phosphate | cytosol | 1.8.1.7 | WP_089709687.1 | -
GTPCI: GTP cyclohydrolase I | GTP + H2O => 2-Amino-4-hydroxy-6-(erythro-1,2,3-trihydroxypropyl)dihydropteridine triphosphate + Formate + H+ | cytosol | 3.5.4.16 | WP_089711294.1 | -
DNTPPA: Dihydroneopterin triphosphate pyrophosphatase | 2-Amino-4-hydroxy-6-(erythro-1,2,3-trihydroxypropyl)dihydropteridine triphosphate + H2O => Dihydroneopterin monophosphate + H+ + Diphosphate | cytosol | 3.6.1.67 | WP_089710139.1 or WP_089710577.1 or WP_089710856.1 or WP_089711970.1 or WP_089712161.1 | -
DNMPPA: Dihydroneopterin monophosphate dephosphorylase | Dihydroneopterin monophosphate + H2O => Dihydroneopterin + Phosphate | cytosol | 3.6.1.- | WP_089709613.1 or WP_089710139.1 or WP_089710856.1 or WP_089711970.1 or WP_089712161.1 | -
GTPCII2: GTP cyclohydrolase II (25drapp) | GTP + 3 H2O => 2,5-Diamino-6-(ribosylamino)-4-(3H)-pyrimidinone 5'-phosphate + Formate + 2 H+ + Diphosphate | cytosol | 3.5.4.25 | WP_089714467.1 | -
DHPPDA2: Diaminohydroxyphosphoribosylaminopryrimidine deaminase (25drapp) | 2,5-Diamino-6-(ribosylamino)-4-(3H)-pyrimidinone 5'-phosphate + H+ + H2O => 5-Amino-6-(5'-phosphoribosylamino)uracil + Ammonium | cytosol | 3.5.4.26 | WP_089714614.1 | -
APRAUR: 5-amino-6-(5-phosphoribosylamino)uracil reductase | 5-Amino-6-(5'-phosphoribosylamino)uracil + H+ + Nicotinamide adenine dinucleotide phosphate - reduced => 5-Amino-6-(5'-phosphoribitylamino)uracil + Nicotinamide adenine dinucleotide phosphate | cytosol | 1.1.1.193 | WP_089711854.1 or WP_089714614.1 | -
PMDPHT: Pyrimidine phosphatase | 5-Amino-6-(5'-phosphoribitylamino)uracil + H2O => 4-(1-D-Ribitylamino)-5-aminouracil + Phosphate | cytosol | 3.1.3.- | WP_089713669.1 | -
GTPDPK: GTP diphosphokinase | ATP + GTP => AMP + Guanosine 3'-diphosphate 5'-triphosphate + H+ | cytosol | 2.7.6.5 | WP_089710693.1 | -
GTPDPDP: Guanosine-5'-triphosphate,3'-diphosphate diphosphatase | Guanosine 3'-diphosphate 5'-triphosphate + H2O => H+ + Phosphate + Guanosine 3',5'-bis(diphosphate) | cytosol | 3.6.1.40 | WP_089712753.1 | -
PPGPPDP: Guanosine-3',5'-bis(diphosphate) 3'-diphosphatase | H2O + Guanosine 3',5'-bis(diphosphate) => GDP + Diphosphate | cytosol | 3.1.7.2 | WP_089712550.1 | -
HETZK: Hydroxyethylthiazole kinase | 4-Methyl-5-(2-hydroxyethyl)-thiazole + ATP => 4-Methyl-5-(2-phosphoethyl)-thiazole + ADP + H+ | cytosol | 2.7.1.50 | - | -
HMPK1: Hydroxymethylpyrimidine kinase (ATP) | 4-Amino-5-hydroxymethyl-2-methylpyrimidine + ATP => 4-Amino-2-methyl-5-phosphomethylpyrimidine + ADP + H+ | cytosol | 2.7.1.49 | WP_089712448.1 or WP_089712526.1 or WP_089713753.1 | -
PMPK: Phosphomethylpyrimidine kinase | 4-Amino-2-methyl-5-phosphomethylpyrimidine + ATP => 2-Methyl-4-amino-5-hydroxymethylpyrimidine diphosphate + ADP | cytosol | 2.7.4.7 | WP_089712448.1 or WP_089713753.1 | -
2MAHMP: 2-Methyl-4-amino-5-hydroxymethylpyrimidine diphosphatase | 2-Methyl-4-amino-5-hydroxymethylpyrimidine diphosphate + H2O => 4-Amino-2-methyl-5-phosphomethylpyrimidine + H+ + Phosphate | cytosol | - | WP_089711480.1 | -
IPDPS: 1-hydroxy-2-methyl-2-(E)-butenyl 4-diphosphate reductase (ipdp) | H+ + 1-hydroxy-2-methyl-2-(E)-butenyl 4-diphosphate + Nicotinamide adenine dinucleotide - reduced => H2O + Isopentenyl diphosphate + Nicotinamide adenine dinucleotide | cytosol | 1.17.1.2 | WP_089709840.1 or WP_089714449.1 | -
LIPOCT: Lipoyl(octanoyl) transferase | H+ + Octanoyl-ACP (n-C8:0ACP) => Acyl carrier protein + Octanoate (protein bound) | cytosol | - | WP_089710317.1 | -
MOHMT: 3-methyl-2-oxobutanoate hydroxymethyltransferase | 3-Methyl-2-oxobutanoate + H2O + 5,10-Methylenetetrahydrofolate => 2-Dehydropantoate + 5,6,7,8-Tetrahydrofolate | cytosol | 2.1.2.11 | WP_089715260.1 | -
DPR: 2-dehydropantoate 2-reductase | 2-Dehydropantoate + H+ + Nicotinamide adenine dinucleotide phosphate - reduced => Nicotinamide adenine dinucleotide phosphate + (R)-Pantoate | cytosol | 1.1.1.169 | WP_089710700.1 | -
PANTS: Pantothenate synthase | Beta-Alanine + ATP + (R)-Pantoate => AMP + H+ + (R)-Pantothenate + Diphosphate | cytosol | 6.3.2.1 | WP_089715258.1 | -
PNTK: Pantothenate kinase | ATP + (R)-Pantothenate => D-4'-Phosphopantothenate + ADP + H+ | cytosol | 2.7.1.33 | WP_089714445.1 | -
PPNCL2: Phosphopantothenate-cysteine ligase | D-4'-Phosphopantothenate + CTP + L-Cysteine => N-((R)-4-Phosphopantothenoyl)-L-cysteine + CMP + H+ + Diphosphate | cytosol | 6.3.2.5 | WP_089712824.1 | -
PPCDC: Phosphopantothenoylcysteine decarboxylase | N-((R)-4-Phosphopantothenoyl)-L-cysteine + H+ => CO2 + Pantetheine 4'-phosphate | cytosol | 4.1.1.36 | WP_089712824.1 | -
PTPATi: Pantetheine-phosphate adenylyltransferase | ATP + H+ + Pantetheine 4'-phosphate => Dephospho-CoA + Diphosphate | cytosol | 2.7.7.3 | WP_089713548.1 | -
DPCOAK: Dephospho-CoA kinase | ATP + Dephospho-CoA => ADP + Coenzyme A + H+ | cytosol | 2.7.1.24 | WP_089709835.1 | -
NADDP: NAD diphosphatase | H2O + Nicotinamide adenine dinucleotide => AMP + 2 H+ + NMN | cytosol | 3.6.1.9 | WP_089709593.1 or WP_089715878.1 | -
NMNAT: Nicotinamide-nucleotide adenylyltransferase | ATP + H+ + NMN => Nicotinamide adenine dinucleotide + Diphosphate | cytosol | 2.7.7.18 | WP_089709723.1 | -
NADK: NAD kinase | ATP + Nicotinamide adenine dinucleotide => ADP + H+ + Nicotinamide adenine dinucleotide phosphate | cytosol | 2.7.1.23 | WP_089715055.1 | -
NADS1: NAD synthase (nh3) | ATP + Deamino-NAD+ + Ammonium => AMP + H+ + Nicotinamide adenine dinucleotide + Diphosphate | cytosol | 6.3.1.5 | WP_089715908.1 | -
NNAM: Nicotinamidase | H2O + Nicotinamide => Nicotinate + Ammonium | cytosol | 3.5.1.19 | WP_089711693.1 | -
NPHS: Naphthoate synthase | O-Succinylbenzoyl-CoA => Coenzyme A + 1,4-Dihydroxy-2-naphthoate | cytosol | 4.1.3.36 | - | -
PYDXK: Pyridoxal kinase | ATP + Pyridoxal => ADP + H+ + Pyridoxal 5'-phosphate | cytosol | 2.7.1.35 | - | -
RNMK: Ribosylnicotinamide kinase | ATP + N Ribosylnicotinamide C11H15N2O5 => ADP + H+ + NMN | cytosol | 2.7.1.22 | WP_089715752.1 | -
TYRL: Tyrosine lyase | S-Adenosyl-L-methionine + Nicotinamide adenine dinucleotide phosphate - reduced + L-Tyrosine => P-Cresol + 5'-Deoxyadenosine + Dehydroglycine + H+ + L-Methionine + Nicotinamide adenine dinucleotide phosphate | cytosol | 4.1.99.19 | WP_089713185.1 | -
CPPPGO: Coproporphyrinogen oxidase (O2 required) | Coproporphyrinogen III + 2 H+ + O2 => 2 CO2 + 2 H2O + Protoporphyrinogen IX | cytosol | 1.3.3.3 | WP_089713436.1 | -
PPPGO: Protoporphyrinogen oxidase (aerobic) | 1.5 O2 + Protoporphyrinogen IX => 3 H2O + Protoporphyrin | cytosol | 1.3.3.4 | WP_089710415.1 or WP_089712450.1 | -
CPPPGO2: Oxygen Independent coproporphyrinogen-III oxidase | 2 S-Adenosyl-L-methionine + Coproporphyrinogen III => 2 CO2 + 2 5'-Deoxyadenosine + 2 L-Methionine + Protoporphyrinogen IX | cytosol | 1.3.99.22 | WP_089711197.1 or WP_089712439.1 | -
G1SAT: Glutamate-1-semialdehyde aminotransferase | L-Glutamate 1-semialdehyde <=> 5-Amino-4-oxopentanoate | cytosol | 5.4.3.8 | WP_089712446.1 | -
PPBNGS: Porphobilinogen synthase | 2 5-Amino-4-oxopentanoate => H+ + 2 H2O + Porphobilinogen | cytosol | 4.2.1.24 | WP_089712736.1 | -
HMBS: Hydroxymethylbilane synthase | H2O + 4 Porphobilinogen => Hydroxymethylbilane + 4 Ammonium | cytosol | 4.3.1.8 | WP_089713808.1 | -
UPP3S: Uroporphyrinogen-III synthase | Hydroxymethylbilane => H2O + Uroporphyrinogen III | cytosol | 4.2.1.75 | WP_089713810.1 | -
UPP3MT: Uroporphyrinogen methyltransferase | 2 S-Adenosyl-L-methionine + Uroporphyrinogen III => 2 S-Adenosyl-L-homocysteine + Dihydrosirohydrochlorin + H+ | cytosol | 2.1.1.107 | WP_089710120.1 or WP_089710966.1 or WP_089713813.1 | -
SHCHD2: Sirohydrochlorin dehydrogenase (NAD) | Dihydrosirohydrochlorin + Nicotinamide adenine dinucleotide => H+ + Nicotinamide adenine dinucleotide - reduced + Sirohydrochlorin | cytosol | 1.3.1.76 | WP_089710120.1 or WP_089710966.1 | -
UPPDC1: Uroporphyrinogen decarboxylase (uroporphyrinogen III) | 4 H+ + Uroporphyrinogen III => 4 CO2 + Coproporphyrinogen III | cytosol | 4.1.1.37 | WP_089712335.1 | -
GLUTRR: Glutamyl-tRNA reductase | L-Glutamyl-tRNA(Glu) + H+ + Nicotinamide adenine dinucleotide phosphate - reduced => L-Glutamate 1-semialdehyde + Nicotinamide adenine dinucleotide phosphate + TRNA (Glu) | cytosol | 1.2.1.70 | WP_089710410.1 | -
GLUTRS: Glutamyl-tRNA synthetase | ATP + L-Glutamate + TRNA (Glu) => AMP + L-Glutamyl-tRNA(Glu) + Diphosphate | cytosol | 6.1.1.24 | WP_089714606.1 or WP_089715267.1 | -

Genes: WP_089711480.1, WP_089712858.1, WP_089710624.1, WP_089710626.1, WP_089711964.1, WP_089712721.1, WP_089713333.1, WP_089709817.1, WP_089711854.1, WP_089714614.1, WP_089713171.1, WP_089709986.1, WP_089709652.1, WP_089709988.1, WP_089711566.1, WP_089714867.1, WP_089710404.1, WP_089712535.1, WP_089713436.1, WP_089711197.1, WP_089712439.1, WP_089711858.1, WP_089714467.1, WP_089711917.1, WP_089712745.1, WP_089710163.1, WP_089712344.1, WP_089709840.1, WP_089709613.1, WP_089710139.1, WP_089710856.1, WP_089711970.1, WP_089712161.1, WP_089710577.1, WP_089709835.1, WP_089710700.1, WP_089712939.1, WP_089712342.1, WP_089711132.1, WP_089711353.1, WP_089712747.1, WP_089712210.1, WP_089714307.1, WP_089711685.1, WP_089712446.1, WP_089711968.1, WP_089710410.1, WP_089714606.1, WP_089715267.1, WP_089709687.1, WP_089712371.1, WP_089711294.1, WP_089712753.1, WP_089710693.1, WP_089712533.1, WP_089709770.1, WP_089713808.1, WP_089712448.1, WP_089712526.1, WP_089713753.1, WP_089713409.1, WP_089713347.1, WP_089714449.1, WP_089710317.1, WP_089710315.1, WP_089711956.1, WP_089711793.1, WP_089715260.1, WP_089711024.1, WP_089710418.1, WP_089709593.1, WP_089715878.1, WP_089715055.1, WP_089715908.1, WP_089709723.1, WP_089711693.1, WP_089712111.1, WP_089714321.1, WP_089709844.1, WP_089712749.1, WP_089712725.1, WP_089715258.1, WP_089709658.1, WP_089714842.1, WP_089710683.1, WP_089712266.1, WP_089711453.1, WP_089713669.1, WP_089714445.1, WP_089712736.1, WP_089712824.1, WP_089712550.1, WP_089710415.1, WP_089712450.1, WP_089713548.1, WP_089712093.1, WP_089710011.1, WP_089711860.1, WP_089715752.1, WP_089709674.1, WP_089715087.1, WP_089715089.1, WP_089715091.1, WP_089715093.1, WP_089715464.1, WP_089710120.1, WP_089710966.1, WP_089711863.1, WP_089713185.1, WP_089713187.1, WP_089713227.1, WP_089711033.1, WP_089712778.1, WP_089714503.1, WP_089713813.1, WP_089713810.1, WP_089712335.1